Methylglyoxal degradation in Vreelandella aquamarina

Class: Secondary metabolite metabolism. Proteins placed by automatic annotation (unreviewed entries).

Sub-pathway: (R)-lactate from methylglyoxal
Step 2 of 2: hydroxyacylglutathione hydrolase (EC 3.1.2.6). Genes: gloB (HMEPL2_05660, A0A6F8X959)
  an S-(2-hydroxyacyl)glutathione + H2O = a 2-hydroxy carboxylate + glutathione + H(+) [RHEA:21864]

Not placed at a step:
Other members. Genes: gloA_2 (HMEPL2_26700, A0A0D7UZ62), HMEPL2_30700 (A0A6F8XFP1)
